IMP biosynthesis via salvage pathway in Leuconostoc citreum KM20

Class: Purine metabolism. Proteins placed by automatic annotation (unreviewed entries).

Sub-pathway: IMP from hypoxanthine
Step 1 of 1: hypoxanthine phosphoribosyltransferase (EC 2.4.2.8). Genes: hpt2 (LCK_01423, B1MVJ3), hpt1 (LCK_00619, B1MY49)
  IMP + diphosphate = hypoxanthine + 5-phospho-alpha-D-ribose 1-diphosphate [RHEA:17973]
  GMP + diphosphate = guanine + 5-phospho-alpha-D-ribose 1-diphosphate [RHEA:25424]
